Cytoskeleton organisation > microtubular network > microtubule dynamics > microtubule (MT) plus-end-tracking > MT plus-end-tracking protein (EB1)
Zostera marina, MapMan bin assignment (PLAZA 5.0)

Identifier: 20.1.5.1.1
Parent bin: Cytoskeleton organisation > microtubular network > microtubule dynamics > microtubule (MT) plus-end-tracking

Genes assigned to this bin (2):
- Zosma03g33480
- Zosma05g24130
